# Benzoate degradation - Mycobacteroides saopaulense
KEGG pathway msao00362
Organism: Mycobacteroides saopaulense (Prokaryotes > Bacteria > Actinomycetota > Mycobacteroides)
The steps and any description are KEGG's general ones. This genome's genes are matched to them by orthology.
Class: Metabolism > Xenobiotics biodegradation and metabolism

[Reactions]
2-Oxo-2,3-dihydrofuran-5-acetate => 3-Oxoadipate. 2-Oxo-2,3-dihydrofuran-5-acetate + H2O <=> 3-Oxoadipate (R02991, EC 3.1.1.24). Catalysed by 3-oxoadipate enol-lactonase: MYCSP_01520.
2-Hydroxy-2,4-pentadienoate => 4-Hydroxy-2-oxopentanoate. 2-Hydroxy-2,4-pentadienoate + H2O <=> 4-Hydroxy-2-oxopentanoate (R02601, EC 4.2.1.80). Catalysed by 2-keto-4-pentenoate hydratase: MYCSP_02690.
4-Hydroxy-2-oxopentanoate => Acetaldehyde + Pyruvate. Acetaldehyde + Pyruvate <=> 4-Hydroxy-2-oxopentanoate (R00750, EC 4.1.3.39). Catalysed by 4-hydroxy 2-oxovalerate aldolase: MYCSP_02700.
Acetaldehyde <=> Acetyl-CoA. Acetaldehyde + CoA + NAD+ <=> Acetyl-CoA + NADH + H+ (R00228, EC 1.2.1.10). Catalysed by acetaldehyde dehydrogenase: MYCSP_02695.
3-Oxoadipyl-CoA => Succinyl-CoA + Acetyl-CoA. Succinyl-CoA + Acetyl-CoA <=> CoA + 3-Oxoadipyl-CoA (R00829, EC 2.3.1.16). Catalysed by acetyl-CoA acyltransferase: MYCSP_04240, MYCSP_01660, MYCSP_08075, MYCSP_15905, MYCSP_03840.
2-Carboxy-2,5-dihydro-5-oxofuran-2-acetate <=> 2-Oxo-2,3-dihydrofuran-5-acetate. 2-Carboxy-2,5-dihydro-5-oxofuran-2-acetate <=> 2-Oxo-2,3-dihydrofuran-5-acetate + CO2 (R03470, EC 4.1.1.44). Catalysed by 4-carboxymuconolactone decarboxylase: MYCSP_05395.
3-Hydroxypimeloyl-CoA => 3-Oxopimeloyl-CoA. 3-Hydroxypimeloyl-CoA + NAD+ <=> 3-Oxopimeloyl-CoA + NADH + H+ (R05305, EC 1.1.1.35). Catalysed by 3-hydroxyacyl-CoA dehydrogenase / enoyl-CoA hydratase / 3-hydroxybutyryl-CoA epimerase: MYCSP_03540.
3-Oxopimeloyl-CoA => Glutaryl-CoA. 3-Oxopimeloyl-CoA + CoA <=> Glutaryl-CoA + Acetyl-CoA (R05586, EC 2.3.1.16). Catalysed by acetyl-CoA acyltransferase: MYCSP_04240, MYCSP_01660, MYCSP_08075, MYCSP_15905, MYCSP_03840.
Glutaryl-CoA => Crotonoyl-CoA. Glutaryl-CoA + Electron-transferring flavoprotein <=> Crotonoyl-CoA + Reduced electron-transferring flavoprotein + CO2 (R02488, EC 1.3.8.6). Catalysed by glutaryl-CoA dehydrogenase: MYCSP_21500.
Crotonoyl-CoA => (S)-3-Hydroxybutanoyl-CoA. (S)-3-Hydroxybutanoyl-CoA <=> Crotonoyl-CoA + H2O (R03026, EC 4.2.1.17). Catalysed by enoyl-CoA hydratase: MYCSP_05220, MYCSP_12185, MYCSP_15495; 3-hydroxyacyl-CoA dehydrogenase / enoyl-CoA hydratase / 3-hydroxybutyryl-CoA epimerase: MYCSP_03540.
(S)-3-Hydroxybutanoyl-CoA => Acetoacetyl-CoA. (S)-3-Hydroxybutanoyl-CoA + NADP+ <=> Acetoacetyl-CoA + NADPH + H+ (R01976, EC 1.1.1.157). Catalysed by 3-hydroxybutyryl-CoA dehydrogenase: MYCSP_19115.
Acetoacetyl-CoA => Acetyl-CoA. 2 Acetyl-CoA <=> CoA + Acetoacetyl-CoA (R00238, EC 2.3.1.16, 2.3.1.9). Catalysed by acetyl-CoA C-acetyltransferase: MYCSP_06495, MYCSP_17665, MYCSP_02570, MYCSP_02630, MYCSP_05255, MYCSP_19500, MYCSP_20760, MYCSP_03465, MYCSP_03535; acetyl-CoA acyltransferase: MYCSP_04240, MYCSP_01660, MYCSP_08075, MYCSP_15905, MYCSP_03840.
3-Hydroxybenzoate => 2,5-Dihydroxybenzoate. 3-Hydroxybenzoate + Oxygen + NADH + H+ <=> 2,5-Dihydroxybenzoate + NAD+ + H2O (R02589, EC 1.14.13.24). Catalysed by 3-hydroxybenzoate 6-monooxygenase: MYCSP_01255.
